Organism: Candidatus Naiadarchaeum limnaeum. Proteins placed by automatic annotation (unreviewed entries).

Sub-pathway: NAD(+) from nicotinamide D-ribonucleotide
Step 1 of 1: nicotinamide-nucleotide adenylyltransferase (EC 2.7.7.1). Genes: H1016_02370 (A0A832UZW2)
  beta-nicotinamide D-ribonucleotide + ATP + H(+) = diphosphate + NAD(+) [RHEA:21360]

Pathway: NAD(+) biosynthesis (cofactor biosynthesis) in Candidatus Naiadarchaeum limnaeum.
